L-proline biosynthesis in Roseibium suaedae

Class: Amino-acid biosynthesis. Proteins placed by automatic annotation (unreviewed entries).

Sub-pathway: L-glutamate 5-semialdehyde from L-glutamate
Step 1 of 2: glutamate 5-kinase (EC 2.7.2.11). Genes: proB (SAMN05444272_0276, A0A1M6ZLJ0)
  L-glutamate + ATP = L-glutamyl 5-phosphate + ADP [RHEA:14877]
Step 2 of 2: glutamate-5-semialdehyde dehydrogenase (EC 1.2.1.41). Genes: proA (SAMN05444272_0277, A0A1M6ZL78)
  L-glutamate 5-semialdehyde + phosphate + NADP(+) = L-glutamyl 5-phosphate + NADPH + H(+) [RHEA:19541]

Sub-pathway: L-proline from L-glutamate 5-semialdehyde
Step 1 of 1: pyrroline-5-carboxylate reductase (EC 1.5.1.2). Genes: proC (SAMN05444272_2275, A0A1M7HP34)
  L-proline + NAD(+) = (S)-1-pyrroline-5-carboxylate + NADH + 2 H(+) [RHEA:14105]
  L-proline + NADP(+) = (S)-1-pyrroline-5-carboxylate + NADPH + 2 H(+) [RHEA:14109]
